Histidine metabolism in Winogradskyella psychrotolerans RS 3
Subsystem of EMBL GEMs Winogradskyella psychrotolerans RS 3, a genome-scale metabolic model of Winogradskyella psychrotolerans RS 3. It holds 14 reactions and 12 genes.
The model file names no subsystems; reactions are grouped by the subsystem or pathway that their identifiers have in BiGG, VMH, KEGG or MetaCyc, so a group may be only a fragment of its pathway.

reaction | equation | compartment | EC | gene rule | PMID
PRPPS: Phosphoribosylpyrophosphate synthetase | ATP + Alpha-D-Ribose 5-phosphate <-> AMP + H+ + 5-Phospho-alpha-D-ribose 1-diphosphate | cytosol | 2.7.6.1 | WP_020898012.1 | -
ATPPRT: ATP phosphoribosyltransferase | ATP + 5-Phospho-alpha-D-ribose 1-diphosphate -> Diphosphate + 1-(5-Phosphoribosyl)-ATP | cytosol | 2.4.2.17 | WP_020897110.1 | -
PRATPP: Phosphoribosyl-ATP pyrophosphatase | H2O + 1-(5-Phosphoribosyl)-ATP -> H+ + Diphosphate + 1-(5-Phosphoribosyl)-AMP | cytosol | 3.6.1.31 | WP_020897111.1 or WP_020897117.1 | -
PRAMPC: Phosphoribosyl-AMP cyclohydrolase | H2O + 1-(5-Phosphoribosyl)-AMP -> 1-(5-Phosphoribosyl)-5-[(5-phosphoribosylamino)methylideneamino]imidazole-4-carboxamide | cytosol | 3.5.4.19 | WP_020897111.1 or WP_020897117.1 | -
PRMICI: 1-(5-phosphoribosyl)-5-[(5-phosphoribosylamino)methylideneamino)imidazole-4-carboxamide isomerase | 1-(5-Phosphoribosyl)-5-[(5-phosphoribosylamino)methylideneamino]imidazole-4-carboxamide <-> 5-[(5-phospho-1-deoxyribulos-1-ylamino)methylideneamino]-1-(5-phosphoribosyl)imidazole-4-carboxamide | cytosol | 5.3.1.16 | WP_020897115.1 | -
IG3PS: Imidazole-glycerol-3-phosphate synthase | L-Glutamine + 5-[(5-phospho-1-deoxyribulos-1-ylamino)methylideneamino]-1-(5-phosphoribosyl)imidazole-4-carboxamide -> 5-Amino-1-(5-Phospho-D-ribosyl)imidazole-4-carboxamide + D-erythro-1-(Imidazol-4-yl)glycerol 3-phosphate + L-Glutamate + H+ | cytosol | 4.1.3.- | WP_020897116.1 | -
IGPDH: Imidazoleglycerol-phosphate dehydratase | D-erythro-1-(Imidazol-4-yl)glycerol 3-phosphate -> H2O + 3-(Imidazol-4-yl)-2-oxopropyl phosphate | cytosol | 4.2.1.19 | WP_020897113.1 | -
HSTPT: Histidinol-phosphate transaminase | L-Glutamate + 3-(Imidazol-4-yl)-2-oxopropyl phosphate -> 2-Oxoglutarate + L-Histidinol phosphate | cytosol | 2.6.1.9 | WP_020897112.1 | -
HISTP: Histidinol-phosphatase | H2O + L-Histidinol phosphate -> L-Histidinol + Phosphate | cytosol | 3.1.3.15 | WP_020897113.1 | -
HISTD: Histidinol dehydrogenase | H2O + L-Histidinol + 2 NAD+ -> 3 H+ + L-Histidine + 2 NADH | cytosol | 1.1.1.23 | WP_020897111.1 | -
HISDr: Histidase r | L-Histidine -> Ammonium + Urocanate | cytosol | 4.3.1.3 | WP_020894845.1 | -
URCN: Urocanase | H2O + Urocanate -> 4-Imidazolone-5-propanoate | cytosol | 4.2.1.49 | WP_040757072.1 | -
IZPN: Imidazolonepropionase | H2O + 4-Imidazolone-5-propanoate -> H+ + N-Formimidoyl-L-glutamate | cytosol | 3.5.2.7 | WP_020896325.1 | -
FGLU: Formimidoylglutamase | H+ + H2O + N-Formimidoyl-L-glutamate -> L-Glutamate + Formamide | cytosol | 3.5.3.8 | WP_020897054.1 | -

Genes: WP_020897110.1, WP_020897054.1, WP_020894845.1, WP_020897111.1, WP_020897113.1, WP_020897112.1, WP_020897116.1, WP_020896325.1, WP_020897117.1, WP_020897115.1, WP_020898012.1, WP_040757072.1